Organism: Cettia cetti. Proteins placed by automatic annotation (unreviewed entries).

Sub-pathway: orotate from (S)-dihydroorotate (quinone route)
Step 1 of 1: dihydroorotate dehydrogenase (quinone) (EC 1.3.5.2). Genes: Dhodh (CETCET_R00446, A0A7L3R4J3)
  (S)-dihydroorotate + a quinone = orotate + a quinol [RHEA:30187]

Sub-pathway: UMP from orotate
Step 2 of 2: orotidine-5'-phosphate decarboxylase (EC 4.1.1.23); orotate phosphoribosyltransferase (EC 2.4.2.10). Genes: Umps (CETCET_R14471, A0A7L3Q2S2)
  orotidine 5'-phosphate + H(+) = UMP + CO2 [RHEA:11596]
  orotidine 5'-phosphate + diphosphate = orotate + 5-phospho-alpha-D-ribose 1-diphosphate [RHEA:10380]

Pathway: UMP biosynthesis via de novo pathway (pyrimidine metabolism) in Cettia cetti.
